# External stimuli response > gravity > sensing and signalling > signalling protein factor (LAZY)

Organism: Quercus lobata
Source: MapMan bin assignment (PLAZA 5.0)

Genes assigned to this bin (5):
- LOC115982413 (protein LAZY 1-like)
- QL02p070893
- QL05p003883
- QL11p001162
- QL11p001207

Identifier: 26.3.1.2
Parent bin: External stimuli response > gravity > sensing and signalling
